Nucleotide excision repair - Methanothermobacter thermautotrophicus
KEGG pathway mth03420
Organism: Methanothermobacter thermautotrophicus (Prokaryotes > Archaea > Methanobacteriota > Methanothermobacter)
The steps and any description are KEGG's general ones. This genome's genes are matched to them by orthology.
Class: Genetic Information Processing > Replication and repair

[Genes]
- MTH_443: excinuclease ABC subunit [K03701]
- MTH_442: excinuclease ABC subunit [K03702]
- MTH_441: excinuclease ABC subunit [K03703]
